Organism: Brachypodium stacei
Source: PlantRegMap
Method: promoter motif matches that lie in conserved elements or pass the FunTFBS conservation filter

Targets with a functional binding site (FunTFBS) (9):
Brast02G213200, Brast02G361300, Brast03G290700, Brast04G302600, Brast05G236300, Brast06G012900, Brast06G048700, Brast06G182900, Brast07G127100

Targets with a motif in a conserved element (26):
Brast01G018900, Brast01G019400, Brast01G083800, Brast01G114500, Brast01G285400, Brast02G020900, Brast02G097500, Brast02G136600, Brast02G321300, Brast02G369600, Brast04G024800, Brast04G087300, Brast04G251600, Brast04G279800, Brast04G290000, Brast05G144700, Brast05G180500, Brast05G250100, Brast05G270900, Brast05G271500, Brast06G107300, Brast06G219500, Brast07G067100, Brast08G087100, Brast10G036400,
Brast10G040900

Regulon: Brast04G119400 targets
